IMP biosynthesis via salvage pathway in Microbotryum intermedium

Class: Purine metabolism. Proteins placed by automatic annotation (unreviewed entries).

Other members. Genes: BQ2448_2751 (A0A238FGN6)
